EMBL GEMs Pseudonocardia ammonioxydans CGMCC 4 1877: Phosphate and sulfur
Organism: Pseudonocardia ammonioxydans CGMCC 4 1877
8 reactions and 1 gene.
The model file names no subsystems; reactions are grouped by the subsystem or pathway that their identifiers have in BiGG, VMH, KEGG or MetaCyc, so a group may be only a fragment of its pathway.

1. FMN dependent monooxygenase  ethanesulfonate
   O2 + Ethanesulfonate + Flavin mononucleotide reduced => Acetaldehyde + FMN + H+ + H2O + Sulfite  (cytosol)
   Genes: WP_093346498.1

2. Sulfite reductase  NADPH2, EC 1.8.1.2
   4 H+ + 3 NADPH + Sulfite => 3 H2O + Hydrogen sulfide + 3 NADP+  (cytosol)

3. FmnRD dependent monooxygenase  methanesulfonate
   Methanesulfonate + O2 + Flavin mononucleotide reduced => Formaldehyde + FMN + H+ + H2O + Sulfite  (cytosol)
   Genes: WP_093346498.1

4. FMN dependent monooxygenase  butanesulfonate
   O2 + Butanesulfonate + Flavin mononucleotide reduced => Butanal + FMN + H+ + H2O + Sulfite  (cytosol)
   Genes: WP_093346498.1

5. FMN dependent monooxygenase  hexanesulfonate
   O2 + Flavin mononucleotide reduced + Hexanesulfonate => FMN + H+ + H2O + Sulfite + Hexanal  (cytosol)
   Genes: WP_093346498.1

6. FMN dependent monooxygenase  taurine
   O2 + Taurine + Flavin mononucleotide reduced => FMN + H+ + H2O + Sulfite + Aminoacetaldehyde  (cytosol)
   Genes: WP_093346498.1

7. FMN dependent monooxygenase  sulfoacetate
   O2 + Flavin mononucleotide reduced + Sulfoacetate => FMN + Glyoxylate + H+ + H2O + Sulfite  (cytosol)
   Genes: WP_093346498.1

8. FMN dependent monooxygenase  isethionate
   O2 + Flavin mononucleotide reduced + Isethionate => FMN + Glycolaldehyde + H+ + H2O + Sulfite  (cytosol)
   Genes: WP_093346498.1